Nucleotide interconversion in Bifidobacterium adolescentis ERR1022366
Subsystem of AGORA2 Bifidobacterium adolescentis ERR1022366, a genome-scale metabolic model of Bifidobacterium adolescentis ERR1022366, version 2.01. It holds 35 reactions and 18 genes.

1. Adenylate Kinase (ADK1), EC 2.7.4.3
   AMP + ATP <-> 2 ADP  (cytosol)
   Genes: ERR1022366.contigs.RAST.CDS.1175

2. adenylate kinase (Inorganic triphosphate) (ADK2), EC 2.7.4.3
   AMP + triphosphate(5-) <-> ADP + Diphosphate  (cytosol)
   Genes: ERR1022366.contigs.RAST.CDS.1175

3. Adenylate Cyclase (ADNCYC), EC 4.6.1.1
   ATP -> 3,5-cyclic AMP(1-) + Diphosphate  (cytosol)
   Genes: (ERR1022366.contigs.RAST.CDS.848 or ERR1022366.contigs.RAST.CDS.1094 or ERR1022366.contigs.RAST.CDS.1093) or (ERR1022366.contigs.RAST.CDS.848 or ERR1022366.contigs.RAST.CDS.1094 or ERR1022366.contigs.RAST.CDS.1093)

4. ADPribose Diphosphatase (ADPRDP), EC 3.6.1.13
   ADPribose + H2O -> AMP + 2 H+ + alpha-D-Ribose 5-phosphate  (cytosol)
   Genes: ERR1022366.contigs.RAST.CDS.1551 or ERR1022366.contigs.RAST.CDS.214

5. Adenylosuccinate Synthase (ADSS), EC 6.3.4.4
   L-aspartate + GTP + IMP -> N6-(1,2-Dicarboxyethyl)-AMP + GDP + 2 H+ + phosphate  (cytosol)
   Genes: ERR1022366.contigs.RAST.CDS.872

6. 3, 5-Bisphosphate Nucleotidase (BPNT), EC 3.1.3.7, 3.1.3.97
   H2O + adenosine 3,5-bismonophosphate(4-) -> AMP + phosphate  (cytosol)

7. ATPcytidine 5-Phosphotransferase (CYTDK1), EC 2.7.1.213, 2.7.1.48
   ATP + Cytidine -> ADP + CMP + H+  (cytosol)
   Genes: ERR1022366.contigs.RAST.CDS.1483

8. cytidine kinase (GTP) (CYTDK2), EC 2.7.1.213, 2.7.1.48
   Cytidine + GTP -> CMP + GDP + H+  (cytosol)
   Genes: ERR1022366.contigs.RAST.CDS.1483

9. ITPcytidine 5-phosphotransferase (CYTDK3), EC 2.7.4.14
   Cytidine + ITP(3-) -> CMP + H+ + IDP(3-)  (cytosol)
   Genes: ERR1022366.contigs.RAST.CDS.1689

10. Cytidylate Kinase (CMP) (CYTK1), EC 2.7.4.14, 2.7.4.25
   ATP + CMP <-> ADP + CDP  (cytosol)
   Genes: ERR1022366.contigs.RAST.CDS.1689

11. Nucleoside-Diphosphate Kinase (ATP:CDP) (NDPK3), EC 2.7.4.6
   ATP + CDP <-> ADP + CTP  (cytosol)

12. dCTP deaminase (DCTPD2), EC 3.5.4.13
   CTP + H2O + H+ -> Ammonium + UTP  (cytosol)
   Genes: ERR1022366.contigs.RAST.CDS.56

13. CTP Synthase (NH3) (CTPS1), EC 6.3.4.2
   ATP + Ammonium + UTP -> ADP + CTP + 2 H+ + phosphate  (cytosol)
   Genes: ERR1022366.contigs.RAST.CDS.1582

14. ribonucleoside-triphosphate reductase (CTP) (RNTR3), EC 1.17.4.2
   CTP + Reduced thioredoxin -> dCTP + H2O + Oxidized thioredoxin  (cytosol)
   Genes: ERR1022366.contigs.RAST.CDS.112

15. dCTP deaminase (DCTPD), EC 3.5.4.13
   dCTP + H2O + H+ -> dUTP + Ammonium  (cytosol)
   Genes: ERR1022366.contigs.RAST.CDS.56

16. UTPcytidine 5-phosphotransferase (CYTDK4), EC 2.7.1.48
   Cytidine + UTP -> CMP + H+ + UDP  (cytosol)
   Genes: ERR1022366.contigs.RAST.CDS.1483

17. Nucleoside-Diphosphate Kinase (ATP:UDP) (NDPK2), EC 2.7.4.6
   ATP + UDP <-> ADP + UTP  (cytosol)

18. ribonucleoside-triphosphate reductase (UTP) (RNTR4), EC 1.17.4.2
   Reduced thioredoxin + UTP -> dUTP + H2O + Oxidized thioredoxin  (cytosol)
   Genes: ERR1022366.contigs.RAST.CDS.112

19. Cytidylate Kinase (dCMP) (CYTK2), EC 2.7.4.13, 2.7.4.14, 2.7.4.25
   ATP + dCMP <-> ADP + dCDP  (cytosol)
   Genes: ERR1022366.contigs.RAST.CDS.1689

20. Deoxyguanylate Kinase (dGMP:ATP) (DGK1), EC 2.7.4.12, 2.7.4.13, 2.7.4.8
   ATP + dGMP <-> ADP + dGDP  (cytosol)
   Genes: ERR1022366.contigs.RAST.CDS.1397

21. Guanosine ribohydrolase (GNNUC), EC 3.2.2.1
   Guanosine + H2O -> Guanine + D-ribose  (cytosol)
   Genes: ERR1022366.contigs.RAST.CDS.421 or ERR1022366.contigs.RAST.CDS.364

22. IMP Dehydrogenase (IMPD), EC 1.1.1.205
   H2O + IMP + NAD+ -> H+ + NADH + Xanthosine 5-phosphate  (cytosol)
   Genes: ERR1022366.contigs.RAST.CDS.1284

23. GMP Synthase (GMPS2), EC 6.3.5.2
   ATP + L-glutamine + H2O + Xanthosine 5-phosphate -> AMP + L-glutamate + GMP + 2 H+ + Diphosphate  (cytosol)

24. Guanylate Kinase (GMP:ATP) (GK1), EC 2.7.4.8
   ATP + GMP <-> ADP + GDP  (cytosol)
   Genes: ERR1022366.contigs.RAST.CDS.1397

25. guanylate kinase (GMPdATP) (GK2), EC 2.7.4.8
   dATP + GMP <-> dADP + GDP  (cytosol)
   Genes: ERR1022366.contigs.RAST.CDS.1397

26. ATP:AMP Phosphotransferase Ec:2.7.4.11 (r0345)
   ATP + dAMP(2-) <-> ADP + dADP  (cytosol)
   Genes: ERR1022366.contigs.RAST.CDS.1175

27. Inosine hydrolase (INSH), EC 3.2.2.8
   H2O + Inosine -> Hypoxanthine + D-ribose  (cytosol)
   Genes: ERR1022366.contigs.RAST.CDS.421 or ERR1022366.contigs.RAST.CDS.364

28. Nucleoside-Diphosphate Kinase (ATP:GDP) (NDPK1), EC 2.7.4.6
   ATP + GDP <-> ADP + GTP  (cytosol)

29. ribonucleoside-triphosphate reductase (ATP) (RNTR1), EC 1.17.4.2
   ATP + Reduced thioredoxin -> dATP + H2O + Oxidized thioredoxin  (cytosol)
   Genes: ERR1022366.contigs.RAST.CDS.112

30. ribonucleoside-triphosphate reductase (GTP) (RNTR2), EC 1.17.4.2
   GTP + Reduced thioredoxin -> dGTP + H2O + Oxidized thioredoxin  (cytosol)
   Genes: ERR1022366.contigs.RAST.CDS.112

31. Thymidylate Synthase (TMDS), EC 2.1.1.45
   dUMP + 5,10-Methylenetetrahydrofolate -> 7,8-Dihydrofolate + dTMP  (cytosol)
   Genes: ERR1022366.contigs.RAST.CDS.1221

32. DTMP Kinase (DTMPK), EC 2.7.4.12, 2.7.4.13, 2.7.4.9
   ATP + dTMP -> ADP + dTDP  (cytosol)
   Genes: ERR1022366.contigs.RAST.CDS.984

33. Nucleoside-Diphosphate Kinase (ATP:dTDP) (NDPK4), EC 2.7.4.6
   ATP + dTDP <-> ADP + dTTP  (cytosol)

34. UMP Kinase (UMPK), EC 2.7.4.14, 2.7.4.22, 2.7.4.4
   ATP + UMP <-> ADP + UDP  (cytosol)

35. Xanthosine hydrolase (XTSNH), EC 3.2.2.8
   H2O + xanthosine -> D-ribose + Xanthine  (cytosol)
   Genes: ERR1022366.contigs.RAST.CDS.421 or ERR1022366.contigs.RAST.CDS.364